Pyrimidine metabolism in Streptococcus henryi DSM 19005
Subsystem of EMBL GEMs Streptococcus henryi DSM 19005, a genome-scale metabolic model of Streptococcus henryi DSM 19005. It holds 4 reactions and 3 genes.
The model file names no subsystems; reactions are grouped by the subsystem or pathway that their identifiers have in BiGG, VMH, KEGG or MetaCyc, so a group may be only a fragment of its pathway.

reaction | equation | compartment | EC | gene rule | PMID
DCMP deaminase | DCMP + H+ + H2O <=> DUMP + Ammonium | cytosol | 3.5.4.12 | WP_026183177.1 | -
Pyrimidine-nucleoside phosphorylase (cytosine) | Cytosine + Alpha-D-Ribose 1-phosphate => Cytidine + Phosphate | cytosol | 2.4.2.2 | WP_018164219.1 | -
ITP:cytidine 5'-phosphotransferase | Cytidine + ITP => CMP + H+ + IDP | cytosol | 2.7.1.48 | WP_018165026.1 | -
Uridine kinase (ITP:Uridine) | ITP + Uridine => H+ + IDP + UMP | cytosol | 2.7.1.48 | WP_018165026.1 | -

Genes: WP_026183177.1, WP_018165026.1, WP_018164219.1